A KEGG organism pathway
Organism: Thioploca ingrica (Prokaryotes > Bacteria > other Gammaproteobacteria > Thioploca)
Projected from a reference pathway through KEGG orthologs, so not all of it need apply to this organism.

[Reaction sequence 1]
1) L-Aspartate => 4-Phospho-L-aspartate. ATP + L-Aspartate <=> ADP + 4-Phospho-L-aspartate (R00480, EC 2.7.2.4). Catalysed by aspartate kinase: THII_0196.
2) 4-Phospho-L-aspartate => L-Aspartate 4-semialdehyde. L-Aspartate 4-semialdehyde + Orthophosphate + NADP+ <=> 4-Phospho-L-aspartate + NADPH + H+ (R02291, EC 1.2.1.11). Catalysed by aspartate-semialdehyde dehydrogenase: THII_1032.
3) L-Aspartate 4-semialdehyde <=> L-Homoserine. L-Homoserine + NAD+ <=> L-Aspartate 4-semialdehyde + NADH + H+ (R01773, EC 1.1.1.3). Catalysed by homoserine dehydrogenase: THII_3397. Alternatively: L-Homoserine + NADP+ <=> L-Aspartate 4-semialdehyde + NADPH + H+ (R01775, EC 1.1.1.3). Catalysed by homoserine dehydrogenase: THII_3397.
4) L-Homoserine => O-Phospho-L-homoserine. ATP + L-Homoserine <=> ADP + O-Phospho-L-homoserine (R01771, EC 2.7.1.39). Catalysed by homoserine kinase type II: THII_1599.
5) O-Phospho-L-homoserine => L-Threonine. O-Phospho-L-homoserine + H2O <=> L-Threonine + Orthophosphate (R01466, EC 4.2.3.1). Catalysed by threonine synthase: THII_2480.

[Reaction sequence 2]
1) Glycine + Lipoylprotein <=> [Protein]-S8-aminomethyldihydrolipoyllysine + CO2 (R03425, EC 1.4.4.2). Catalysed by glycine cleavage system P protein (glycine dehydrogenase) subunit 1: THII_2084; glycine cleavage system P protein (glycine dehydrogenase) subunit 2: THII_2594.
2) [Protein]-S8-aminomethyldihydrolipoyllysine + Tetrahydrofolate <=> Dihydrolipoylprotein + 5,10-Methylenetetrahydrofolate + Ammonia (R04125, EC 2.1.2.10). Catalysed by glycine cleavage system T protein (aminomethyltransferase): THII_2082.
3) Dihydrolipoylprotein => Lipoylprotein. Dihydrolipoylprotein + NAD+ <=> Lipoylprotein + NADH + H+ (R03815, EC 1.8.1.4). Catalysed by dihydrolipoyl dehydrogenase: THII_3258, THII_3443.
4) From the substrate of step 2: Glycine + Tetrahydrofolate => Ammonia + 5,10-Methylenetetrahydrofolate. Glycine + Tetrahydrofolate + NAD+ <=> 5,10-Methylenetetrahydrofolate + Ammonia + CO2 + NADH + H+ (R01221, EC 1.4.1.27). Catalysed by glycine cleavage system P protein (glycine dehydrogenase) subunit 1: THII_2084; glycine cleavage system P protein (glycine dehydrogenase) subunit 2: THII_2594; dihydrolipoyl dehydrogenase: THII_3258, THII_3443; glycine cleavage system T protein (aminomethyltransferase): THII_2082; glycine cleavage system H protein: THII_2083.

[Reaction sequence 3 (genes listed for only part of it)]
1) 3-Phospho-D-glycerate <=> 3-Phosphonooxypyruvate. 3-Phospho-D-glycerate + NAD+ <=> 3-Phosphonooxypyruvate + NADH + H+ (R01513, EC 1.1.1.95). Catalysed by D-3-phosphoglycerate dehydrogenase / 2-oxoglutarate reductase: THII_3060.
2) 3-Phosphonooxypyruvate <=> O-Phospho-L-serine. O-Phospho-L-serine + 2-Oxoglutarate <=> 3-Phosphonooxypyruvate + L-Glutamate (R04173, EC 2.6.1.52). Catalysed by phosphoserine aminotransferase: THII_3059.
3) O-Phospho-L-serine => L-Serine. Reaction R00582. No gene is listed for this step.

[Further reactions]
- Glycine <=> L-Serine. 5,10-Methylenetetrahydrofolate + Glycine + H2O <=> Tetrahydrofolate + L-Serine (R00945, EC 2.1.2.1). Catalysed by glycine hydroxymethyltransferase: THII_0595.
- L-Serine => Pyruvate. L-Serine <=> Pyruvate + Ammonia (R00220, EC 4.3.1.19). Catalysed by threonine dehydratase: THII_1249.
- Sarcosine => Betaine. 2 S-Adenosyl-L-methionine + Sarcosine <=> 2 S-Adenosyl-L-homocysteine + Betaine (R10061, EC 2.1.1.157). Catalysed by sarcosine/dimethylglycine N-methyltransferase: THII_1899.
- Glycine <=> Glyoxylate. Glycine + 2-Oxoglutarate <=> Glyoxylate + L-Glutamate (R00372, EC 2.6.1.44). Catalysed by alanine-glyoxylate transaminase / serine-glyoxylate transaminase / serine-pyruvate transaminase: THII_1889.
- Glycine => N,N-Dimethylglycine. 2 S-Adenosyl-L-methionine + Glycine <=> 2 S-Adenosyl-L-homocysteine + N,N-Dimethylglycine (R10060, EC 2.1.1.156). Catalysed by glycine/sarcosine N-methyltransferase: THII_1900, THII_1901.
- L-Threonine => 2-Oxobutanoate. L-Threonine <=> 2-Oxobutanoate + Ammonia (R00996, EC 4.3.1.19). Catalysed by threonine dehydratase: THII_1249.
- L-Serine <=> Hydroxypyruvate. L-Serine + Pyruvate <=> Hydroxypyruvate + L-Alanine (R00585, EC 2.6.1.51). Catalysed by alanine-glyoxylate transaminase / serine-glyoxylate transaminase / serine-pyruvate transaminase: THII_1889.
- L-Serine <=> Glycine. L-Serine + Glyoxylate <=> Hydroxypyruvate + Glycine (R00588, EC 2.6.1.45). Catalysed by alanine-glyoxylate transaminase / serine-glyoxylate transaminase / serine-pyruvate transaminase: THII_1889.
- L-Serine => Phosphatidylserine. CDP-diacylglycerol + L-Serine <=> CMP + Phosphatidylserine (R01800, EC 2.7.8.8). Catalysed by CDP-diacylglycerol---serine O-phosphatidyltransferase: THII_2326.
- L-Serine => L-Tryptophan. L-Serine + Indoleglycerol phosphate <=> L-Tryptophan + D-Glyceraldehyde 3-phosphate + H2O (R02722, EC 4.2.1.20). Catalysed by tryptophan synthase alpha chain: THII_2959; tryptophan synthase beta chain: THII_2960; tryptophan synthase beta chain: THII_1420.
- D-Glycerate => 2-Phospho-D-glycerate. D-Glycerate + ATP <=> 2-Phospho-D-glycerate + ADP (R08572, EC 2.7.1.165). Catalysed by glycerate 2-kinase: THII_2275.
- 2-Phospho-D-glycerate <=> 3-Phospho-D-glycerate (R01518, EC 5.4.2.11). Catalysed by 2,3-bisphosphoglycerate-dependent phosphoglycerate mutase: THII_3779; 2,3-bisphosphoglycerate-dependent phosphoglycerate mutase: THII_3736.

This pathway is Glycine, serine and threonine metabolism - Thioploca ingrica.
KEGG pathway tig00260
Class: Metabolism > Amino acid metabolism

[Modules complete in this genome]
- Threonine biosynthesis, aspartate => homoserine => threonine (M00018)
- Glycine cleavage system (M00621)
